Glutamine biosynthesis in Reinekea forsetii Hel1 31 D35

Genome GCF_002795845.1 (Gammaproteobacteria); 5 of 6 orthologous groups present.

- GlnA, Glutamine synthetase (COG0174; EC 6.3.1.2): REIFOR_RS03035 (WP_100256157.1, 450 aa), REIFOR_RS03045 (WP_100256159.1, 453 aa), REIFOR_RS04455 (WP_100256424.1, 467 aa)
- GltB1, Glutamate synthase domain 1 (COG0067; EC 1.4.1.13): REIFOR_RS01525 (WP_100255884.1, 1538 aa), REIFOR_RS02490 (WP_100256055.1, 1481 aa)
- GltB2, Glutamate synthase domain 2 (COG0069; EC 1.4.1.13): REIFOR_RS01525 (WP_100255884.1, 1538 aa), REIFOR_RS02490 (WP_100256055.1, 1481 aa), REIFOR_RS12205 (WP_100257825.1, 516 aa)
- GltB3, Glutamate synthase domain 3 (COG0070; EC 1.4.1.13): REIFOR_RS01525 (WP_100255884.1, 1538 aa), REIFOR_RS02490 (WP_100256055.1, 1481 aa)
- GltD, NADPH-dependent glutamate synthase small chain (COG0493; EC 1.4.1.13): REIFOR_RS01530 (WP_100255885.1, 496 aa), REIFOR_RS02495 (WP_100256056.1, 472 aa), REIFOR_RS06445 (WP_100256775.1, 683 aa)
Not found in this genome: GdhA (COG0334)
